L-valine degradation in Bordetella flabilis

Class: Amino-acid degradation. Proteins placed by automatic annotation (unreviewed entries).

Member: 3-hydroxyisobutyrate dehydrogenase (EC 1.1.1.31). Genes: BAU07_14965 (A0A193GF49)
  3-hydroxy-2-methylpropanoate + NAD(+) = 2-methyl-3-oxopropanoate + NADH + H(+) [RHEA:17681]
